# Degradation of flavonoids - Sphingobium amiense
KEGG pathway sami00946
Organism: Sphingobium amiense (Prokaryotes > Bacteria > Alphaproteobacteria > Sphingobium)
Derived from the reference map by orthology, which does not show that the pathway is active here.
Class: Metabolism > Biosynthesis of other secondary metabolites

## Reactions
(2E,4E)-2,4-Dihydroxy-4-[6-(4-hydroxyphenyl)-2,4-dioxodihydro-2H-pyran-3(4H)-ylidene]but-2-enoate => Oxaloacetate + 5-(4-Hydroxyphenyl)-3-oxovalero-delta-lactone. (2E,4E)-2,4-Dihydroxy-4-[6-(4-hydroxyphenyl)-2,4-dioxodihydro-2H-pyran-3(4H)-ylidene]but-2-enoate + H2O <=> 5-(4-Hydroxyphenyl)-3-oxovalero-delta-lactone + Oxaloacetate (R13076). Catalysed by naringenin degradation protein FdeJ: SAMIE_1017220.
Daidzin => Daidzein. Daidzin + H2O <=> Daidzein + beta-D-Glucose (R13051, EC 3.2.1.21). Catalysed by beta-glucosidase: SAMIE_1002090, SAMIE_1030210, SAMIE_1033960; beta-glucosidase: SAMIE_1029580.
Genistin => Genistein. Genistin + H2O <=> Genistein + beta-D-Glucose (R13052, EC 3.2.1.21). Catalysed by beta-glucosidase: SAMIE_1002090, SAMIE_1030210, SAMIE_1033960; beta-glucosidase: SAMIE_1029580.
Isoquercitrin => Quercetin. Isoquercitrin + H2O <=> Quercetin + beta-D-Glucose (R13065, EC 3.2.1.21). Catalysed by beta-glucosidase: SAMIE_1002090, SAMIE_1030210, SAMIE_1033960; beta-glucosidase: SAMIE_1029580.
Naringenin 7-O-beta-D-glucoside => Naringenin. Naringenin 7-O-beta-D-glucoside + H2O <=> Naringenin + beta-D-Glucose (R13081, EC 3.2.1.21). Catalysed by beta-glucosidase: SAMIE_1002090, SAMIE_1030210, SAMIE_1033960; beta-glucosidase: SAMIE_1029580.
